Lysine biosynthesis in Haloferax volcanii DS2

Genome GCF_000025685.1 (Euryarchaeota); 9 of 12 orthologous groups present.

- MetL1, Aspartate kinase (COG0527; EC 2.7.2.4): HVO_RS04740 (WP_004044963.1, 392 aa)
- Asd, Aspartate-semialdehyde dehydrogenase (COG0136; EC 1.2.1.11): HVO_RS16695 (WP_004042439.1, 344 aa)
- DapA, 4-hydroxy-tetrahydrodipicolinate synthase (COG0329; EC 4.3.3.7): HVO_RS00470 (WP_004041058.1, 312 aa), HVO_RS01680 (WP_004041193.1, 312 aa), HVO_RS09990 (WP_004043837.1, 305 aa), HVO_RS14860 (WP_004041998.1, 311 aa)
- DapB, 4-hydroxy-tetrahydrodipicolinate reductase (COG0289; EC 1.17.1.8): HVO_RS09985 (WP_004043838.1, 253 aa)
- DapD, Tetrahydrodipicolinate N-succinyltransferase (COG2171; EC 2.3.1.117): HVO_RS09980 (WP_004043839.1, 280 aa)
- AbgB, N-acetyldiaminopimelate deacetylase (COG1473; EC 3.5.1.47): HVO_RS00580 (WP_004041036.1, 315 aa), HVO_RS01280 (WP_004041275.1, 436 aa), HVO_RS08005 (WP_004044248.1, 444 aa), HVO_RS11425 (WP_049914874.1, 427 aa), HVO_RS14925 (WP_004042011.1, 420 aa)
- DapF, Diaminopimelate epimerase (COG0253; EC 5.1.1.7): HVO_RS09970 (WP_004043841.1, 288 aa)
- LysA, Diaminopimelate decarboxylase (COG0019; EC 4.1.1.20): HVO_RS09975 (WP_004043840.1, 415 aa)
- LysX, LysW-2-aminoadipate ligase (COG0189; EC 6.3.2.43): HVO_RS04925 (WP_004045055.1, 291 aa), HVO_RS07040 (WP_004044438.1, 290 aa), HVO_RS18305 (WP_004043055.1, 453 aa)
Not found in this genome: ARO8 (COG1167), Lys2b (COG3320), Saccharopine reductase (COG1748)
